Methylglyoxal degradation in Mastacembelus armatus

Class: Secondary metabolite metabolism. Proteins placed by automatic annotation (unreviewed entries).

Sub-pathway: (R)-lactate from methylglyoxal
Step 1 of 2: lactoylglutathione lyase (EC 4.4.1.5). Genes: ENSMAMG00000004201.2 (A0A3Q3LA77), ENSMAMG00000006063.2 (A0A3Q3RSV4)
  (R)-S-lactoylglutathione = methylglyoxal + glutathione [RHEA:19069]
